AMP biosynthesis via salvage pathway in Sulfurimonas gotlandica GD1

Class: Purine metabolism. Proteins placed by automatic annotation (unreviewed entries).

Sub-pathway: AMP from ADP
Step 1 of 1: adenylate kinase (EC 2.7.4.3). Genes: adk2 (SMGD1_2706, B6BJI2), adk (SMGD1_2513, B6BNG5)
  AMP + ATP = 2 ADP [RHEA:12973]

Sub-pathway: AMP from adenine
Step 1 of 1: adenine phosphoribosyltransferase (EC 2.4.2.7). Genes: apt (SMGD1_2755, B6BJN2)
  AMP + diphosphate = 5-phospho-alpha-D-ribose 1-diphosphate + adenine [RHEA:16609]
